EMBL GEMs Streptococcus didelphis DSM 15616: Nucleotide Salvage Pathway
Organism: Streptococcus didelphis DSM 15616
84 reactions and 40 genes.
The model file names no subsystems; reactions are grouped by the subsystem or pathway that their identifiers have in BiGG, VMH, KEGG or MetaCyc, so a group may be only a fragment of its pathway.

- 2',3'-Cyclic UMP + H2O -> 3'-UMP + H+ in the periplasm. 2',3'-cyclic-nucleotide phosphodiesterase (UMP) (periplasm) (EC 3.1.4.16), encoded by A3GU_RS0106690.
- 3'-UMP + H2O -> Phosphate + Uridine in the periplasm. 3'-nucleotidase (UMP) (periplasm) (EC 3.1.3.6), encoded by A3GU_RS0106690.
- 2',3'-Cyclic CMP + H2O -> 3'-cmp + H+ in the periplasm. 2',3'-cyclic-nucleotide phosphodiesterase (CMP) (periplasm) (EC 3.1.4.16), encoded by A3GU_RS0106690.
- 3'-cmp + H2O -> Cytidine + Phosphate in the periplasm. 3'-nucleotidase (CMP) (periplasm) (EC 3.1.3.6), encoded by A3GU_RS0106690.
- 2',3'-Cyclic AMP + H2O -> 3'-AMP + H+ in the periplasm. 2',3'-cyclic-nucleotide phosphodiesterase (AMP) (periplasm) (EC 3.1.4.16), encoded by A3GU_RS0106690.
- 3'-AMP + H2O -> Adenosine + Phosphate in the periplasm. 3'-nucleotidase (AMP) (periplasm) (EC 3.1.3.6), encoded by A3GU_RS0106690.
- 2',3'-Cyclic GMP + H2O -> 3'-GMP + H+ in the periplasm. 2',3'-cyclic-nucleotide phosphodiesterase (GMP) (periplasm) (EC 3.1.4.16), encoded by A3GU_RS0106690.
- 3'-GMP + H2O -> Guanosine + Phosphate in the periplasm. 3'-nucleotidase (GMP) (periplasm) (EC 3.1.3.6), encoded by A3GU_RS0106690.
- AMP + ATP <-> 2 ADP in the cytosol. Adenylate kinase (EC 2.7.4.3), encoded by A3GU_RS0108925.
- ATP + H+ + H2O -> ITP + Ammonium in the cytosol. ATP amine hydrolysis (spontaneous) (EC 3.5.4.18), spontaneous (no gene).
- H2O + ITP -> H+ + IDP + Phosphate in the cytosol. Nucleoside-triphosphatase (ITP) (EC 3.6.1.5), encoded by rsgA.
- H2O + ITP -> H+ + IMP + Diphosphate in the cytosol. Nucleoside triphosphate pyrophosphorylase (itp) (EC 3.6.1.8), encoded by A3GU_RS0100240.
- H2O + IMP -> Inosine + Phosphate in the cytosol. 5'-nucleotidase (IMP) (EC 3.1.3.5), encoded by A3GU_RS0107380.
- Inosine + Phosphate <-> Hypoxanthine + Alpha-D-Ribose 1-phosphate in the cytosol. Purine-nucleoside phosphorylase (Inosine) (EC 2.4.2.15), encoded by deoD or A3GU_RS0103100.
- Hypoxanthine + 5-Phospho-alpha-D-ribose 1-diphosphate -> IMP + Diphosphate in the cytosol. Hypoxanthine phosphoribosyltransferase (Hypoxanthine) (EC 2.4.2.8), encoded by hpt.
- Deoxyinosine + Phosphate <-> 2-Deoxy-D-ribose 1-phosphate + Hypoxanthine in the cytosol. Purine-nucleoside phosphorylase (Deoxyinosine) (EC 2.4.2.4), encoded by deoD or A3GU_RS0103100.
- Deoxyuridine + Phosphate <-> 2-Deoxy-D-ribose 1-phosphate + Uracil in the cytosol. Deoxyuridine phosphorylase (EC 2.4.2.4), encoded by deoD or A3GU_RS0103100.
- Deoxyadenosine + Phosphate <-> 2-Deoxy-D-ribose 1-phosphate + Adenine in the cytosol. Purine-nucleoside phosphorylase (Deoxyadenosine) (EC 2.4.2.1), encoded by deoD or A3GU_RS0103100.
- Deoxyguanosine + Phosphate <-> 2-Deoxy-D-ribose 1-phosphate + Guanine in the cytosol. Purine-nucleoside phosphorylase (Deoxyguanosine) (EC 2.4.2.4), encoded by deoD or A3GU_RS0103100.
- Guanine + 5-Phospho-alpha-D-ribose 1-diphosphate -> GMP + Diphosphate in the cytosol. Guanine phosphoribosyltransferase (EC 2.4.2.8), encoded by A3GU_RS0103390 or purR or hpt.
- ATP + GMP <-> ADP + GDP in the cytosol. Guanylate kinase (GMP:ATP) (EC 2.7.4.8), encoded by gmk.
- GMP + H2O -> Guanosine + Phosphate in the cytosol. 5'-nucleotidase (GMP) (EC 3.1.3.5), encoded by A3GU_RS0106690 or A3GU_RS0107380.
- Guanosine + Phosphate <-> Guanine + Alpha-D-Ribose 1-phosphate in the cytosol. Purine-nucleoside phosphorylase (Guanosine) (EC 2.4.2.15), encoded by deoD or A3GU_RS0103100.
- Adenosine + Phosphate <-> Adenine + Alpha-D-Ribose 1-phosphate in the cytosol. Purine-nucleoside phosphorylase (Adenosine) (EC 2.4.2.1), encoded by deoD or A3GU_RS0103100.
- Adenine + 5-Phospho-alpha-D-ribose 1-diphosphate -> AMP + Diphosphate in the cytosol. Adenine phosphoribosyltransferase (EC 2.4.2.8), encoded by A3GU_RS0103390 or purR.
- Phosphate + Xanthosine <-> Alpha-D-Ribose 1-phosphate + Xanthine in the cytosol. Purine-nucleoside phosphorylase (Xanthosine) (EC 2.4.2.1), encoded by deoD or A3GU_RS0103100.
- Phosphate + Uridine <-> Alpha-D-Ribose 1-phosphate + Uracil in the cytosol. Pyrimidine-nucleoside phosphorylase (uracil) (EC 2.4.2.3), encoded by udp.
- 5-Phospho-alpha-D-ribose 1-diphosphate + Uracil -> Diphosphate + UMP in the cytosol. Uracil phosphoribosyltransferase (EC 2.4.2.9), encoded by upp or pyrR.
- H2O + UMP -> Phosphate + Uridine in the cytosol. 5'-nucleotidase (UMP) (EC 3.1.3.5), encoded by A3GU_RS0101175 or pynA or A3GU_RS0106690 or A3GU_RS0107380.
- ATP + Uridine -> ADP + H+ + UMP in the cytosol. Uridine kinase  ATPUridine (EC 2.7.1.48), encoded by udk.
- ATP + UMP <-> ADP + UDP in the cytosol. UMP kinase (EC 2.7.4.4), encoded by pyrH or cmk.
- GTP + Uridine -> GDP + H+ + UMP in the cytosol. Uridine kinase (GTP:Uridine) (EC 2.7.1.48), encoded by udk.
- 5-Phospho-alpha-D-ribose 1-diphosphate + Xanthine -> Diphosphate + Xanthosine 5'-phosphate in the cytosol. Xanthine phosphoribosyltransferase (EC 2.4.2.8), encoded by A3GU_RS0102315.
- H2O + Xanthosine 5'-phosphate -> Phosphate + Xanthosine in the cytosol. 5'-nucleotidase (XMP) (EC 3.1.3.5), encoded by A3GU_RS0106690 or A3GU_RS0107380.
- Cytosine + H+ + H2O -> Ammonium + Uracil in the cytosol. Cytosine deaminase (EC 3.5.4.1), encoded by tadA.
- ATP + CMP <-> ADP + CDP in the cytosol. Cytidylate kinase (CMP) (EC 2.7.4.25), encoded by cmk.
- ATP + CDP <-> ADP + CTP in the cytosol. Nucleoside-diphosphate kinase (ATP:CDP) (EC 2.7.4.6), encoded by ndk.
- CTP + H2O -> CDP + H+ + Phosphate in the cytosol. Nucleoside-triphosphatase (CTP) (EC 3.6.1.5), encoded by rsgA.
- CDP + Reduced thioredoxin -> DCDP + H2O + Oxidized thioredoxin in the cytosol. Ribonucleoside-diphosphate reductase (CDP) (EC 1.17.4.1), encoded by trxA or (nrdF and nrdE) or (nrdE and nrdF).
- ATP + DCMP <-> ADP + DCDP in the cytosol. Cytidylate kinase (dCMP) (EC 2.7.4.25), encoded by cmk.
- ATP + DCDP <-> ADP + DCTP in the cytosol. Nucleoside-diphosphate kinase (ATP:dCDP) (EC 2.7.4.6), encoded by ndk.
- DCTP + H2O -> DCMP + H+ + Diphosphate in the cytosol. Nucleoside triphosphate pyrophosphorylase (dctp) (EC 3.6.1.65), encoded by A3GU_RS0107255.
- DCMP + H2O -> Deoxycytidine + Phosphate in the cytosol. 5'-nucleotidase (dCMP) (EC 3.1.3.89), encoded by A3GU_RS0106690.
- Deoxycytidine + H+ + H2O -> Deoxyuridine + Ammonium in the cytosol. Deoxycytidine deaminase (EC 3.5.4.5), encoded by A3GU_RS0102680.
- ATP + Deoxyuridine -> ADP + DUMP + H+ in the cytosol. Deoxyuridine kinase (ATP:Deoxyuridine) (EC 2.7.1.21), encoded by A3GU_RS0102335.
- DUMP + H2O -> Deoxyuridine + Phosphate in the cytosol. 5'-nucleotidase (dUMP) (EC 3.1.3.89), encoded by A3GU_RS0101175 or pynA or A3GU_RS0106690.
- DUMP + 5,10-Methylenetetrahydrofolate -> 7,8-Dihydrofolate + DTMP in the cytosol. Thymidylate synthase (EC 2.1.1.45), encoded by A3GU_RS0102105 or A3GU_RS0102630.
- ATP + DTMP <-> ADP + DTDP in the cytosol. DTMP kinase (EC 2.7.4.9), encoded by tmk.
- ATP + DTDP <-> ADP + DTTP in the cytosol. Nucleoside-diphosphate kinase (ATP:dTDP) (EC 2.7.4.6), encoded by ndk.
- DTMP + H2O -> Phosphate + Thymidine in the cytosol. 5'-nucleotidase (dTMP) (EC 3.1.3.89), encoded by A3GU_RS0101175 or pynA or A3GU_RS0106690.
- ATP + Thymidine -> ADP + DTMP + H+ in the cytosol. Thymidine kinase (ATP:thymidine) (EC 2.7.1.21), encoded by A3GU_RS0102335.
- ATP + DUMP <-> ADP + DUDP in the cytosol. Uridylate kinase (dUMP) (EC 2.7.4.9), encoded by tmk or pyrH or cmk.
- ATP + DUDP <-> ADP + DUTP in the cytosol. Nucleoside-diphosphate kinase (ATP:dUDP) (EC 2.7.4.6), encoded by ndk.
- DUTP + H2O -> DUMP + H+ + Diphosphate in the cytosol. DUTP diphosphatase (EC 3.6.1.23), encoded by A3GU_RS0104465.
- CTP + H2O -> CMP + H+ + Diphosphate in the cytosol. Nucleoside triphosphate pyrophosphorylase (ctp) (EC 3.6.1.8), encoded by A3GU_RS0107255.
- CTP + Reduced thioredoxin -> DCTP + H2O + Oxidized thioredoxin in the cytosol. Ribonucleoside triphosphate reductase  CTP (EC 1.17.4.2), encoded by WP_018365984.1 or nrdD or A3GU_RS0107885.
- ATP + DAMP <-> ADP + DADP in the cytosol. Deoxyadenylate kinase (EC 2.7.4.3), encoded by A3GU_RS0102030 or A3GU_RS0108925.
- ATP + DADP <-> ADP + DATP in the cytosol. Nucleoside-diphosphate kinase (ATP:dADP) (EC 2.7.4.6), encoded by ndk.
- DATP + H+ + H2O -> DITP + Ammonium in the cytosol. DATP amine hydrolysis (spontaneous), spontaneous (no gene).
- DITP + H2O -> DIMP + H+ + Diphosphate in the cytosol. Nucleoside triphosphate pyrophosphorylase (ditp) (EC 3.6.1.66), encoded by A3GU_RS0100240.
- DIMP + H2O -> Deoxyinosine + Phosphate in the cytosol. 5'-nucleotidase (dIMP), no gene assigned.
- ATP + DGMP <-> ADP + DGDP in the cytosol. Deoxyguanylate kinase (dGMP:ATP) (EC 2.7.4.8), encoded by gmk.
- ATP + DGDP <-> ADP + DGTP in the cytosol. Nucleoside-diphosphate kinase (ATP:dGDP) (EC 2.7.4.6), encoded by ndk.
- GTP + H+ + H2O -> Ammonium + XTP in the cytosol. GTP amine hydrolysis (spontaneous), spontaneous (no gene).
- H2O + XTP -> H+ + Diphosphate + Xanthosine 5'-phosphate in the cytosol. Nucleoside triphosphate pyrophosphorylase (xtp) (EC 3.6.1.66), encoded by A3GU_RS0100240.
- ATP + GDP <-> ADP + GTP in the cytosol. Nucleoside-diphosphate kinase (ATP:GDP) (EC 2.7.4.6), encoded by ndk.
- ATP + UDP <-> ADP + UTP in the cytosol. Nucleoside-diphosphate kinase (ATP:UDP) (EC 2.7.4.6), encoded by ndk.
- Reduced thioredoxin + UTP -> DUTP + H2O + Oxidized thioredoxin in the cytosol. Ribonucleoside triphosphate reductase  UTP (EC 1.17.4.2), encoded by WP_018365984.1 or nrdD or A3GU_RS0107885.
- ATP + H+ + Nicotinate D-ribonucleotide <-> Deamino-NAD+ + Diphosphate in the cytosol. Nicotinate-nucleotide adenylyltransferase (EC 2.7.7.18), encoded by A3GU_RS0100040.
- H2O + UMP -> Phosphate + Uridine in the periplasm. 5'-nucleotidase (UMP) (EC 3.1.3.5), encoded by A3GU_RS0102060 or aphA.
- CMP + H2O -> Cytidine + Phosphate in the cytosol. 5'-nucleotidase (CMP) (EC 3.1.3.91), encoded by A3GU_RS0106690 or A3GU_RS0107380.
- Cytidine + H+ + H2O -> Ammonium + Uridine in the cytosol. Cytidine deaminase (EC 3.5.4.5), encoded by A3GU_RS0102680.
- ATP + Cytidine -> ADP + CMP + H+ in the cytosol. ATP:cytidine 5'-phosphotransferase (EC 2.7.1.48), encoded by udk.
- Cytidine + GTP -> CMP + GDP + H+ in the cytosol. Cytidine kinase (GTP) (EC 2.7.1.48), encoded by udk.
- DAMP + H2O -> Deoxyadenosine + Phosphate in the cytosol. 5'-nucleotidase (dAMP) (EC 3.1.3.89), encoded by A3GU_RS0106690.
- AMP + H2O -> Adenosine + Phosphate in the cytosol. 5'-nucleotidase (AMP) (EC 3.1.3.5), encoded by A3GU_RS0106690 or A3GU_RS0107380.
- Adenosine + ATP -> ADP + AMP + H+ in the cytosol. Adenosine kinase (EC 2.7.1.74), encoded by A3GU_RS0107850.
- DGMP + H2O -> Deoxyguanosine + Phosphate in the cytosol. 5'-nucleotidase (dGMP) (EC 3.1.3.89), encoded by A3GU_RS0106690.
- GTP + H2O -> GDP + H+ + Phosphate in the cytosol. Nucleoside-triphosphatase (GTP) (EC 3.6.5.6), encoded by rsgA.
- ADP + Reduced thioredoxin -> DADP + H2O + Oxidized thioredoxin in the cytosol. Ribonucleoside-diphosphate reductase (ADP) (EC 1.17.4.1), encoded by trxA.
- GDP + Reduced thioredoxin -> DGDP + H2O + Oxidized thioredoxin in the cytosol. Ribonucleoside-diphosphate reductase (GDP) (EC 1.17.4.1), encoded by trxA or (nrdF and nrdE).
- Reduced thioredoxin + UDP -> DUDP + H2O + Oxidized thioredoxin in the cytosol. Ribonucleoside-diphosphate reductase (UDP) (EC 1.17.4.1), encoded by trxA.
- ATP + Reduced thioredoxin -> DATP + H2O + Oxidized thioredoxin in the cytosol. Ribonucleoside triphosphate reductase  ATP (EC 1.17.4.2), encoded by WP_018365984.1 or nrdD or A3GU_RS0107885.
- GTP + Reduced thioredoxin -> DGTP + H2O + Oxidized thioredoxin in the cytosol. Ribonucleoside triphosphate reductase  GTP (EC 1.17.4.2), encoded by WP_018365984.1 or nrdD or A3GU_RS0107885.